3,4-dihydroxybenzoate biosynthesis in Pseudomonas berkeleyensis

Class: Aromatic compound metabolism. Proteins placed by automatic annotation (unreviewed entries).

Sub-pathway: 3,4-dihydroxybenzoate from 3-dehydroquinate
Step 2 of 2: 3-dehydroshikimate dehydratase (EC 4.2.1.118). Genes: HS968_04600 (A0A7G5DRH8)
  3-dehydroshikimate = 3,4-dihydroxybenzoate + H2O [RHEA:24848]
